Organism: Trichoderma asperellum CBS 433.97. Proteins placed by automatic annotation (unreviewed entries).

Sub-pathway: (4-hydroxyphenyl)pyruvate from prephenate (NADP(+) route)
Step 1 of 1: prephenate dehydrogenase (NADP(+)) (EC 1.3.1.13). Genes: M441DRAFT_60520 (A0A2T3Z0A6)
  prephenate + NADP(+) = 3-(4-hydroxyphenyl)pyruvate + CO2 + NADPH [RHEA:21640]

Pathway: L-tyrosine biosynthesis (amino-acid biosynthesis) in Trichoderma asperellum CBS 433.97.
